Organism: Mus musculus (translated from human by orthology)
Evidence: text mining, prediction, high-throughput screens or automatic expansion of pathway diagrams; not curated as such by hand

Text-mined or predicted regulation:
Transcription factors without a cited paper, each regulates transcription of [this gene product]: Cebpa [JASPAR, PAZAR, DoRothEA confidence C]; Ctcf, E2f4, Egr1, Ets1, Gata2, Hnf4a, Mitf, Tfap2c, Znf263 [PAZAR, DoRothEA confidence D]; Elf1, Sin3a [ENCODE-proximal]; Smad4 [ARACNe-GTEx, ReMap, DoRothEA confidence C]

Target: Synj1
Identifier: D3Z656